Organism: Physcomitrium patens
Source: MapMan bin assignment (PLAZA 5.0)

Genes assigned to this bin (2):
- LOC112292391 (CBL-interacting serine/threonine-protein kinase 24)
- LOC112289972 (CBL-interacting serine/threonine-protein kinase 24)

MapMan bin: External stimuli response > salinity > SOS (Salt Overly Sensitive) signalling pathway > SOS3-SOS2 signalling > protein kinase (SOS2)
Identifier: 26.6.1.1.2
Parent bin: External stimuli response > salinity > SOS (Salt Overly Sensitive) signalling pathway > SOS3-SOS2 signalling
